CTP biosynthesis via de novo pathway in Pseudodesulfovibrio alkaliphilus

Class: Pyrimidine metabolism. Proteins placed by automatic annotation (unreviewed entries).

Sub-pathway: UDP from UMP (UMPK route)
Step 1 of 1: UMP kinase (EC 2.7.4.22). Genes: pyrH (GKC30_00520, A0A7K1KJ52)
  UMP + ATP = UDP + ADP [RHEA:24400]

Sub-pathway: CTP from UDP
Step 2 of 2: CTP synthase (glutamine hydrolyzing) (EC 6.3.4.2). Genes: pyrG (GKC30_11110, A0A7K1KQ10)
  UTP + L-glutamine + ATP + H2O = CTP + L-glutamate + ADP + phosphate + 2 H(+) [RHEA:26426]
  L-glutamine + H2O = L-glutamate + NH4(+) [RHEA:15889]
  UTP + NH4(+) + ATP = CTP + ADP + phosphate + 2 H(+) [RHEA:16597]
